AMP biosynthesis via de novo pathway in Chryseobacterium fistulae

Class: Purine metabolism. Proteins placed by automatic annotation (unreviewed entries).

Sub-pathway: AMP from IMP
Step 1 of 2: adenylosuccinate synthase (EC 6.3.4.4). Genes: purA (CHRY9393_02121, A0A6N4XUJ9)
  IMP + L-aspartate + GTP = N(6)-(1,2-dicarboxyethyl)-AMP + GDP + phosphate + 2 H(+) [RHEA:15753]
Step 2 of 2: adenylosuccinate lyase (EC 4.3.2.2). Genes: purB (CHRY9393_02423, A0A6N4XQH1)
  (2S)-2-[5-amino-1-(5-phospho-beta-D-ribosyl)imidazole-4-carboxamido]succinate = 5-amino-1-(5-phospho-beta-D-ribosyl)imidazole-4-carboxamide + fumarate [RHEA:23920]
  N(6)-(1,2-dicarboxyethyl)-AMP = fumarate + AMP [RHEA:16853]
